# Mismatch repair - Malaciobacter pacificus
KEGG pathway apai03430
Organism: Malaciobacter pacificus (Prokaryotes > Bacteria > Campylobacterota > Malaciobacter)
The steps and any description are KEGG's general ones. This genome's genes are matched to them by orthology.
Class: Genetic Information Processing > Replication and repair

DNA mismatch repair (MMR) is a highly conserved biological pathway that plays a key role in maintaining genomic stability. MMR corrects DNA mismatches generated during DNA replication, thereby preventing mutations from becoming permanent in dividing cells. MMR also suppresses homologous recombination and was recently shown to play a role in DNA damage signaling. Defects in MMR are associated with genome-wide instability, predisposition to certain types of cancer including HNPCC, resistance to certain chemotherapeutic agents, and abnormalities in meiosis and sterility in mammalian systems. The Escherichia coli MMR pathway has been extensively studied and is well characterized. In E. coli, the mismatch-activated MutS-MutL-ATP complex licenses MutH to incise the nearest unmethylated GATC sequence. UvrD and an exonuclease generate a gap. This gap is filled by pol III and DNA ligase. The GATC sites are then methylated by Dam. Several human MMR proteins have been identified based on their homology to E. coli MMR proteins. These include human homologs of MutS and MutL. Although E. coli MutS and MutL proteins are homodimers, human MutS and MutL homologs are heterodimers. The role of hemimethylated dGATC sites as a signal for strand discrimination is not conserved from E. coli to human. Human MMR is presumed to be nick-directed in vivo, and is thought to discriminate daughter and template strands using a strand-specific nick.

Genes:
* mutS (APAC_0504): DNA mismatch repair ATPase [K03555]
* mutS2 (APAC_1141): DNA mismatch binding protein, MutS2 family [K07456]
* APAC_0277: UvrD/REP family helicase [K03657; EC 5.6.2.4]
* rep (APAC_0585): ATP-dependent DNA helicase [K03657; EC 5.6.2.4]
* xseA (APAC_0464): exodeoxyribonuclease VII, large subunit [K03601; EC 3.1.11.6]
* xseB (APAC_1120): exodeoxyribonuclease VII, small subunit [K03602; EC 3.1.11.6]
* APAC_1524: DEDDh 3'-5' exonuclease domain family protein [K10857; EC 3.1.11.-]
* recJ (APAC_2524): single-stranded DNA-specific exonuclease [K07462; EC 3.1.-.-]
* ssb (APAC_2278): single-stranded DNA binding protein [K03111]
* dnaE (APAC_2530): DNA polymerase III, alpha subunit [K02337; EC 2.7.7.7]
* dnaN (APAC_0002): DNA polymerase III, beta subunit [K02338; EC 2.7.7.7]
* dnaX (APAC_2239): DNA polymerase III, gamma and tau subunits [K02343; EC 2.7.7.7]
* holA (APAC_2280): DNA polymerase III, delta subunit [K02340; EC 2.7.7.7]
* holB (APAC_1424): DNA polymerase III, delta prime subunit [K02341; EC 2.7.7.7]
* dnaQ1 (APAC_0525): DNA polymerase III, epsilon subunit [K02342; EC 2.7.7.7]
* dnaQ2 (APAC_0531): DNA polymerase III, epsilon subunit [K02342; EC 2.7.7.7]
* dnaQ3 (APAC_1698): DNA polymerase III, epsilon subunit [K02342; EC 2.7.7.7]
* ligA (APAC_1588): DNA ligase, NAD-dependent [K01972; EC 6.5.1.2]
